Ubiquinone biosynthesis in Lottia gigantea

Class: Cofactor biosynthesis. Proteins placed by automatic annotation (unreviewed entries).

Member: 2-methoxy-6-polyprenyl-1,4-benzoquinol methylase (EC 2.1.1.201). Genes: LOTGIDRAFT_178337 (V4ANT6)
  a 2-methoxy-6-(all-trans-polyprenyl)benzene-1,4-diol + S-adenosyl-L-methionine = a 5-methoxy-2-methyl-3-(all-trans-polyprenyl)benzene-1,4-diol + S-adenosyl-L-homocysteine + H(+) [RHEA:28286]
Member: 3-demethylubiquinol 3-O-methyltransferase (EC 2.1.1.64); polyprenyldihydroxybenzoate methyltransferase (EC 2.1.1.114). Genes: LOTGIDRAFT_210097 (V4BKJ5)
  a 3-demethylubiquinol + S-adenosyl-L-methionine = a ubiquinol + S-adenosyl-L-homocysteine + H(+) [RHEA:44380]
  a 3-demethylubiquinone + S-adenosyl-L-methionine = a ubiquinone + S-adenosyl-L-homocysteine [RHEA:81215]
  a 3,4-dihydroxy-5-(all-trans-polyprenyl)benzoate + S-adenosyl-L-methionine = a 4-hydroxy-3-methoxy-5-(all-trans-polyprenyl)benzoate + S-adenosyl-L-homocysteine + H(+) [RHEA:44452]
Member: 4-hydroxybenzoate polyprenyltransferase (EC 2.5.1.39). Genes: LOTGIDRAFT_170102 (V4B1Z2)
  an all-trans-polyprenyl diphosphate + 4-hydroxybenzoate = a 4-hydroxy-3-(all-trans-polyprenyl)benzoate + diphosphate [RHEA:44504]
  all-trans-decaprenyl diphosphate + 4-hydroxybenzoate = 4-hydroxy-3-(all-trans-decaprenyl)benzoate + diphosphate [RHEA:44564]
  all-trans-nonaprenyl diphosphate + 4-hydroxybenzoate = 4-hydroxy-3-(all-trans-nonaprenyl)benzoate + diphosphate [RHEA:17709]
Member: 3-demethoxyubiquinol 3-hydroxylase (EC 1.14.99.60). Genes: LOTGIDRAFT_154620 (V3ZS00)
  a 5-methoxy-2-methyl-3-(all-trans-polyprenyl)benzene-1,4-diol + AH2 + O2 = a 3-demethylubiquinol + A + H2O [RHEA:50908]
Member: 2-methoxy-6-polyprenylphenol 4-hydroxylase (EC 1.14.15.46); 4-hydroxy-3-polyprenylbenzoate 5-hydroxylase (EC 1.14.15.45). Genes: LOTGIDRAFT_224896 (V4CJ86)
  a 2-methoxy-6-(all-trans-polyprenyl)phenol + 2 reduced [2Fe-2S]-[ferredoxin] + O2 + 2 H(+) = a 2-methoxy-6-(all-trans-polyprenyl)benzene-1,4-diol + 2 oxidized [2Fe-2S]-[ferredoxin] + H2O [RHEA:81183]
  a 4-hydroxy-3-(all-trans-polyprenyl)benzoate + 2 reduced [2Fe-2S]-[ferredoxin] + O2 + 2 H(+) = a 3,4-dihydroxy-5-(all-trans-polyprenyl)benzoate + 2 oxidized [2Fe-2S]-[ferredoxin] + H2O [RHEA:81195]
Other members. Genes: LOTGIDRAFT_123544 (V3ZGL1)
